Organism: Humitalea rosea. Proteins placed by automatic annotation (unreviewed entries).

Member: glucose-1-phosphate adenylyltransferase (EC 2.7.7.27). Genes: glgC (C8P66_109129, A0A2W7J671)
  alpha-D-glucose 1-phosphate + ATP + H(+) = ADP-alpha-D-glucose + diphosphate [RHEA:12120]
Member: starch synthase (EC 2.4.1.21). Genes: glgA (C8P66_109128, A0A2W7ILN9)
  [(1->4)-alpha-D-glucosyl](n) + ADP-alpha-D-glucose = [(1->4)-alpha-D-glucosyl](n+1) + ADP + H(+) [RHEA:18189]
Other members. Genes: glgB (C8P66_102207, A0A2W7ITD6)

Pathway: glycogen biosynthesis (glycan biosynthesis) in Humitalea rosea.
